# Protein homeostasis > ubiquitin-proteasome system > ubiquitin-fold protein conjugation > Cullin-based ubiquitylation complexes > CUL4-DDB1 E3 ubiquitin ligase complexes > substrate adaptor activities > substrate adaptor (ASG2)

Organism: Oryza sativa Japonica Group
Source: MapMan bin assignment (MapMan store resource 541)

Genes assigned to this bin (1):
- LOC4331878 (protein ALTERED SEED GERMINATION 2)

Identifier: 19.2.2.8.3.4.3
Parent bin: Protein homeostasis > ubiquitin-proteasome system > ubiquitin-fold protein conjugation > Cullin-based ubiquitylation complexes > CUL4-DDB1 E3 ubiquitin ligase complexes > substrate adaptor activities
